AGORA2 Hafnia alvei BIDMC 31: ROS detoxification
Organism: Hafnia alvei BIDMC 31
3 reactions and 7 genes.
Reactions are grouped by the subsystem they have in other AGORA2 strains.

1. Superoxide Dismutase (SPODM), EC 1.15.1.1
   2 H+ + 2 superoxide → Hydrogen peroxide + O2  (cytoplasm)
   Genes: g.209992.CDS.4465 or g.209992.CDS.2856 or g.209992.CDS.2721

2. hydrogen peroxide reductase (thioredoxin) (THIORDXi), EC 1.11.1.7
   Hydrogen peroxide + Reduced thioredoxin → 2 H2O + Oxidized thioredoxin  (cytoplasm)
   Genes: g.209992.CDS.1789 or g.209992.CDS.4651

3. Hydrogen-Peroxide:Hydrogen-Peroxide Oxidoreductase Ec:1.11.1.6 (r0010)
   2 Hydrogen peroxide → 2 H2O + O2  (cytoplasm)
   Genes: g.209992.CDS.1331 or g.209992.CDS.1684 or g.209992.CDS.1331 or g.209992.CDS.1684